Organism: Chara braunii
Source: MapMan bin assignment (PLAZA 5.0)

Genes assigned to this bin (2):
- CBR_g40213
- CBR_g54065

MapMan bin: Protein modification > phosphorylation > protein aspartate phosphatase superfamily > FCP phosphatase families > subcluster I phosphatase
Identifier: 18.4.26.1.7
Parent bin: Protein modification > phosphorylation > protein aspartate phosphatase superfamily > FCP phosphatase families
